Pathway: Terpenoid backbone biosynthesis - Cloacibacterium normanense
KEGG pathway cnr00900
Organism: Cloacibacterium normanense (Prokaryotes > Bacteria > Bacteroidota > Cloacibacterium)
The steps and any description are KEGG's general ones. This genome's genes are matched to them by orthology.
Only part of this genome's gene assignments is listed here.
Class: Metabolism > Metabolism of terpenoids and polyketides

[Reactions]
  Acetyl-CoA <=> Acetoacetyl-CoA. 2 Acetyl-CoA <=> CoA + Acetoacetyl-CoA (R00238, EC 2.3.1.9). Catalysed by acetyl-CoA C-acetyltransferase: EB819_05025.
  Acetoacetyl-CoA + Acetyl-CoA => (S)-3-Hydroxy-3-methylglutaryl-CoA. (S)-3-Hydroxy-3-methylglutaryl-CoA + CoA <=> Acetyl-CoA + H2O + Acetoacetyl-CoA (R01978, EC 2.3.3.10). Catalysed by hydroxymethylglutaryl-CoA synthase: EB819_07995.
  (R)-5-Diphosphomevalonate => Isopentenyl diphosphate. ATP + (R)-5-Diphosphomevalonate <=> ADP + Orthophosphate + Isopentenyl diphosphate + CO2 (R01121, EC 4.1.1.33). Catalysed by diphosphomevalonate decarboxylase: mvaD (EB819_07200).
